Butanoate metabolism in unclassified Clostridiales 5 (metagenomic species pangenome msp_0319)
Subsystem of Gut microbiome atlas model msp_0319, a genome-scale metabolic model of unclassified Clostridiales 5 (metagenomic species pangenome msp_0319). It holds 11 reactions.
The model file names no subsystems; reactions are grouped by the subsystem or pathway that their identifiers have in BiGG, VMH, KEGG or MetaCyc, so a group may be only a fragment of its pathway.

1. butyraldehyde:NAD+ oxidoreductase (CoA-acetylating) (rxn00869), EC 1.2.1.10, 1.2.1.57
   NAD + CoA + Butanal -> NADH + H+ + Butyryl-CoA  (cytosol)

2. Butanoyl-CoA:orthophosphate butanoyltransferase (rxn00871), EC 2.3.1.19
   Phosphate + H+ + Butyryl-CoA <-> CoA + Butanoylphosphate  (cytosol)

3. 4-Hydroxybutanoate:NAD+ oxidoreductase (rxn01201), EC 1.1.1.61
   NADH + H+ + 4-Oxobutanoate -> NAD + 4-Hydroxybutanoate  (cytosol)

4. acetyl-CoA: 4-hydroxybutanoate CoA transferase (rxn03641), EC 2.8.3.-
   Acetyl-CoA + 4-Hydroxybutanoate <-> Acetate + 4-Hydroxybutyryl-CoA  (cytosol)

5. 4-hydroxybutyryl-CoA dehydratase (rxn03642), EC 4.2.1.120
   4-Hydroxybutyryl-CoA <-> H2O + 3-Butenoyl-CoA  (cytosol)

6. Vinylacetyl-CoA delta3-delta2-isomerase (rxn02171), EC 5.3.3.3
   3-Butenoyl-CoA <-> Crotonyl-CoA  (cytosol)

7. (R,R)-Butane-2,3-diol:NAD+ oxidoreductase (rxn02112), EC 1.1.1.4
   NAD + BDOH <-> NADH + H+ + ACTN  (cytosol)

8. (S,S)-Butane-2,3-diol:NAD+ oxidoreductase (rxn01686), EC 1.1.1.76
   NADH + H+ + ACTN -> NAD + (S,S)-2,3-Butanediol  (cytosol)

9. rxn02527, EC 1.1.1.-
   NADH + H+ + Butanal -> NAD + n-Butanol  (cytosol)

10. rxn02528, EC 1.1.1.-
   NADPH + H+ + Butanal <-> NADP + n-Butanol  (cytosol)

11. 3-Butyn-1-al:NAD+ oxidoreductase (rxn03468), EC 1.2.1.3
   H2O + NAD + 3-Butyn-1-al -> NADH + 2 H+ + 3-Butynoate  (cytosol)